Cellular respiration > oxidative phosphorylation > NADH dehydrogenase complex > non-core modules > component CAL
Lupinus albus, MapMan bin assignment (PLAZA 5.0)

Identifier: 2.4.1.4.11
Parent bin: Cellular respiration > oxidative phosphorylation > NADH dehydrogenase complex > non-core modules

Genes assigned to this bin (2):
- Lalb_Chr07g0183511
- Lalb_Chr12g0202261
